A KEGG organism pathway
Organism: Horticoccus luteus (Prokaryotes > Bacteria > Verrucomicrobiota > Horticoccus)
Genes are placed on KEGG's reference pathway by orthology. The organism may not use every step.

Reactions:
- 5-Oxoproline => L-Glutamate. ATP + 5-Oxoproline + 2 H2O <=> ADP + Orthophosphate + L-Glutamate (R00251, EC 3.5.2.9). Catalysed by 5-oxoprolinase (ATP-hydrolysing) subunit A: K0B96_05960.
- Glutathione => Cys-Gly + L-Glutamate. Glutathione + H2O <=> Cys-Gly + L-Glutamate (R00494, EC 3.4.19.13). Catalysed by gamma-glutamyltranspeptidase / glutathione hydrolase: K0B96_07455, ggt (K0B96_11935), K0B96_14605.
- Glutathione + L-Amino acid => (5-L-Glutamyl)-L-amino acid + Cys-Gly. Glutathione + L-Amino acid <=> Cys-Gly + (5-L-Glutamyl)-L-amino acid (R01262, EC 2.3.2.2). Catalysed by gamma-glutamyltranspeptidase / glutathione hydrolase: K0B96_07455, ggt, K0B96_14605.
- R-S-Glutathione => R-S-Cysteinylglycine + L-Glutamate. R-S-Glutathione + H2O <=> R-S-Cysteinylglycine + L-Glutamate (R03916, EC 2.3.2.2). Catalysed by gamma-glutamyltranspeptidase / glutathione hydrolase: K0B96_07455, ggt, K0B96_14605.
- NADP+ => NADPH. Isocitrate + NADP+ <=> 2-Oxoglutarate + CO2 + NADPH + H+ (R00267, EC 1.1.1.42). Catalysed by isocitrate dehydrogenase: K0B96_05665.
- NADP+ => NADPH. 6-Phospho-D-gluconate + NADP+ <=> D-Ribulose 5-phosphate + CO2 + NADPH + H+ (R01528, EC 1.1.1.44). Catalysed by 6-phosphogluconate dehydrogenase: gndA (K0B96_00310), gnd (K0B96_16335).
- NADP+ => NADPH. beta-D-Glucose 6-phosphate + NADP+ <=> D-Glucono-1,5-lactone 6-phosphate + NADPH + H+ (R02736, EC 1.1.1.363, 1.1.1.49). Catalysed by glucose-6-phosphate 1-dehydrogenase: zwf (K0B96_09040), zwf (K0B96_16340).

Name of this pathway: Glutathione metabolism - Horticoccus luteus
KEGG pathway ole00480
Class: Metabolism > Metabolism of other amino acids
